One subsystem of EMBL GEMs Shewanella denitrificans OS217, a genome-scale metabolic model of Shewanella denitrificans OS217: 55 reactions and 48 genes.
The model file names no subsystems; reactions are grouped by the subsystem or pathway that their identifiers have in BiGG, VMH, KEGG or MetaCyc, so a group may be only a fragment of its pathway.

1. 2 Phosphoglycolate transport inout via proton symport
   H+ [extracellular space] + 2-Phosphoglycolate [extracellular space] ⇌ 2-Phosphoglycolate [cytosol] + H+ [cytosol]

2. 4-hydroxy-L-threonine transport
   4-Hydroxy-L-threonine [extracellular space] ⇌ 4-Hydroxy-L-threonine [periplasm]
   Genes: WP_011496662.1 or WP_011497033.1

3. N-Acetyl-D-glucosamine transport via PEP:Pyr PTS
   Phosphoenolpyruvate [cytosol] + N-Acetyl-D-glucosamine [extracellular space] → N-Acetyl-D-glucosamine 6-phosphate [cytosol] + Pyruvate [cytosol]
   Genes: WP_011495991.1 and WP_011496257.1 and WP_011496258.1 and WP_011496259.1

4. Adenosine transport in via proton symport
   Adenosine [extracellular space] + H+ [extracellular space] → Adenosine [cytosol] + H+ [cytosol]
   Genes: WP_011495475.1

5. L-arabinose transport via proton symport
   L-Arabinose [extracellular space] + H+ [extracellular space] ⇌ L-Arabinose [cytosol] + H+ [cytosol]

6. L aspartate reversible transport via proton symport
   L-Aspartate [extracellular space] + H+ [extracellular space] ⇌ L-Aspartate [cytosol] + H+ [cytosol]
   Genes: WP_011497413.1

7. Cadminum transport out via antiport
   Cadmium [cytosol] + H+ [extracellular space] + Potassium [extracellular space] → H+ [cytosol] + Potassium [cytosol] + Cadmium [extracellular space]
   Genes: WP_011496406.1

8. Cytidine transport in via proton symport
   Cytidine [extracellular space] + H+ [extracellular space] → Cytidine [cytosol] + H+ [cytosol]
   Genes: WP_011495475.1

9. D-alanine transport via proton symport
   D-Alanine [extracellular space] + H+ [extracellular space] ⇌ D-Alanine [cytosol] + H+ [cytosol]
   Genes: WP_011495072.1 or WP_011495104.1 or WP_041405822.1

10. Dextrin transport in via proton symport
   H+ [extracellular space] + Dextrin [extracellular space] → H+ [cytosol] + Dextrin [cytosol]

11. D-serine transport via proton symport
   H+ [extracellular space] + D-Serine [extracellular space] ⇌ H+ [cytosol] + D-Serine [cytosol]
   Genes: WP_011495104.1

12. Iron (II) transport via ABC system
   ATP [cytosol] + H2O [cytosol] + Fe2+ [extracellular space] → ADP [cytosol] + Fe2+ [cytosol] + H+ [cytosol] + Phosphate [cytosol]
   Genes: WP_011496845.1

13. Iron  III  dicitrate transport via ABC system
   ATP [cytosol] + H2O [cytosol] + 2 Citrate [extracellular space] + Fe3+ [extracellular space] → ADP [cytosol] + 2 Citrate [cytosol] + Fe3+ [cytosol] + H+ [cytosol] + Phosphate [cytosol]
   Genes: WP_011495064.1 or WP_011495353.1

14. D-fructose transport via PEP:Pyr PTS
   Phosphoenolpyruvate [cytosol] + D-Fructose [extracellular space] → D-Fructose 1-phosphate [cytosol] + Pyruvate [cytosol]
   Genes: WP_011494945.1 or (WP_011494943.1 and WP_011494945.1 and WP_011497210.1)

15. Fumarate reversible transport via symport
   Fumarate [extracellular space] + H+ [extracellular space] ⇌ Fumarate [cytosol] + H+ [cytosol]
   Genes: WP_011497413.1

16. D galactose transport in via proton symport
   D-Galactose [extracellular space] + H+ [extracellular space] → D-Galactose [cytosol] + H+ [cytosol]
   Genes: WP_011496466.1

17. D-glucose transport via PEP:Pyr PTS
   Phosphoenolpyruvate [cytosol] + D-Glucose [extracellular space] → D-Glucose 6-phosphate [cytosol] + Pyruvate [cytosol]
   Genes: WP_011495991.1 and WP_011496257.1 and WP_011496258.1 and WP_011496259.1

18. L glutamate transport via proton symport  reversible
   L-Glutamate [extracellular space] + H+ [extracellular space] ⇌ L-Glutamate [cytosol] + H+ [cytosol]
   Genes: WP_011496762.1 or WP_011497413.1 or WP_041405711.1

19. Na+/glutamate symport
   L-Glutamate [extracellular space] + Sodium [extracellular space] → L-Glutamate [cytosol] + Sodium [cytosol]
   Genes: WP_011496762.1

20. Glycine betaine transport via proton symport, reversible
   Glycine betaine [extracellular space] + H+ [extracellular space] ⇌ Glycine betaine [cytosol] + H+ [cytosol]

21. Hexadecanoate transport via proton symport
   H+ [periplasm] + Hexadecanoate (n-C16:0) [periplasm] → H+ [cytosol] + Hexadecanoate (n-C16:0) [cytosol]
   Genes: WP_011494802.1 or WP_011496738.1

22. Mercury transport
   Hg2+ [extracellular space] ⇌ Hg2+ [cytosol]

23. L isoleucine reversible transport via proton symport
   H+ [extracellular space] + L-Isoleucine [extracellular space] ⇌ H+ [cytosol] + L-Isoleucine [cytosol]
   Genes: WP_041406030.1

24. Potassium transport via uniport (facilitated diffusion)
   Potassium [extracellular space] → Potassium [cytosol]
   Genes: WP_011496806.1

25. L leucine reversible transport via proton symport
   H+ [extracellular space] + L-Leucine [extracellular space] ⇌ H+ [cytosol] + L-Leucine [cytosol]
   Genes: WP_041406030.1

26. L-leucine transport in via sodium symport
   L-Leucine [periplasm] + Sodium [periplasm] ⇌ L-Leucine [cytosol] + Sodium [cytosol]
   Genes: WP_041406030.1

27. L lysine transport out via proton antiport reversible
   L-Lysine [cytosol] + H+ [extracellular space] → H+ [cytosol] + L-Lysine [extracellular space]
   Genes: WP_011495509.1

28. Malate HNa lactate antiporter
   L-Lactate [cytosol] + Sodium [cytosol] + 2 H+ [extracellular space] + L-Malate [extracellular space] → 2 H+ [cytosol] + L-Malate [cytosol] + L-Lactate [extracellular space] + Sodium [extracellular space]
   Genes: WP_011497822.1

29. L malate reversible transport via proton symport
   H+ [extracellular space] + L-Malate [extracellular space] ⇌ H+ [cytosol] + L-Malate [cytosol]
   Genes: WP_011497413.1

30. MALTHPabc
   ATP [cytosol] + H2O [cytosol] + Maltoheptaose [extracellular space] → ADP [cytosol] + H+ [cytosol] + Maltoheptaose [cytosol] + Phosphate [cytosol]

31. MAN1P transport inout via proton symport
   H+ [extracellular space] + D-Mannose 1-phosphate [extracellular space] ⇌ H+ [cytosol] + D-Mannose 1-phosphate [cytosol]

32. Magnesium transport in/out via permease (no H+)
   Magnesium [extracellular space] → Magnesium [cytosol]
   Genes: WP_011497335.1 or WP_041406366.1

33. NADH: quinone oxidoreductas, NQR-type
   4 H+ [cytosol] + Sodium [cytosol] + Nicotinamide adenine dinucleotide - reduced [cytosol] + Ubiquinone-8 [cytosol] → Nicotinamide adenine dinucleotide [cytosol] + Ubiquinol-8 [cytosol] + 3 H+ [periplasm] + Sodium [periplasm]
   Genes: WP_011495434.1 and WP_011495435.1 and WP_011495436.1 and WP_011495437.1 and WP_011495438.1 and WP_011495439.1

34. Sodium proton antiporter (H:NA is 2)
   Sodium [cytosol] + 2 H+ [extracellular space] → 2 H+ [cytosol] + Sodium [extracellular space]
   Genes: WP_011496529.1 or WP_011497207.1

35. Ammonia ireversible transport (periplasm)
   H+ [periplasm] + Ammonium [periplasm] → H+ [cytosol] + Ammonium [cytosol]
   Genes: WP_011495221.1 or WP_011497331.1

36. Nickel transport via ABC system, EC 3.6.3.24
   ATP [cytosol] + H2O [cytosol] + Nickel [extracellular space] → ADP [cytosol] + H+ [cytosol] + Nickel [cytosol] + Phosphate [cytosol]

37. O-antigen unit (O5) translocase
   H+ [periplasm] + Undecaprenyl diphosphate galactose-rhamnose-mannose-abequose-acetyl [cytosol] → H+ [cytosol] + Undecaprenyl diphosphate galactose-rhamnose-mannose-abequose-acetyl [periplasm]

38. O-antigen unit (O5) translocase
   Undecaprenyl diphosphate galactose-rhamnose-mannose-abequose-acetyl [periplasm] → Undecaprenyl diphosphate galactose-rhamnose-mannose-abequose-acetyl [extracellular space]

39. Octadecanoate transport via proton symport
   H+ [periplasm] + Octadecanoate (n-C18:0) [periplasm] → H+ [cytosol] + Octadecanoate (n-C18:0) [cytosol]
   Genes: WP_011495799.1

40. Octadecenoate transport via proton symport
   H+ [periplasm] + Octadecenoate (n-C18:1) [periplasm] → H+ [cytosol] + Octadecenoate (n-C18:1) [cytosol]
   Genes: WP_011495799.1

41. Sulfate transport in via proton symport
   H+ [extracellular space] + Sulfate [extracellular space] → H+ [cytosol] + Sulfate [cytosol]
   Genes: WP_011496734.1

42. Sulfur diffusion
   Sulfur [extracellular space] ⇌ Sulfur [cytosol]
   Genes: none (spontaneous)

43. Sulfate transport via ABC system, EC 3.6.3.25
   ATP [cytosol] + H2O [cytosol] + Sulfate [extracellular space] → ADP [cytosol] + H+ [cytosol] + Phosphate [cytosol] + Sulfate [cytosol]
   Genes: WP_011496480.1

44. Tartrate/succinate antiporter
   Succinate [cytosol] + L-tartrate [extracellular space] ⇌ L-tartrate [cytosol] + Succinate [extracellular space]
   Genes: WP_011496890.1

45. Thymidine transport in via proton symport
   H+ [extracellular space] + Thymidine [extracellular space] → H+ [cytosol] + Thymidine [cytosol]
   Genes: WP_011495475.1

46. L threonine reversible transport via proton symport
   H+ [extracellular space] + L-Threonine [extracellular space] ⇌ H+ [cytosol] + L-Threonine [cytosol]
   Genes: WP_041406521.1

47. L tryptophan reversible transport via proton symport
   H+ [extracellular space] + L-Tryptophan [extracellular space] ⇌ H+ [cytosol] + L-Tryptophan [cytosol]
   Genes: WP_011497928.1

48. Thiosulfate transport via ABC system, EC 3.6.3.25
   ATP [cytosol] + H2O [cytosol] + Thiosulfate [extracellular space] → ADP [cytosol] + H+ [cytosol] + Phosphate [cytosol] + Thiosulfate [cytosol]
   Genes: WP_011496480.1

49. L tyrosine reversible transport via proton symport
   H+ [extracellular space] + L-Tyrosine [extracellular space] ⇌ H+ [cytosol] + L-Tyrosine [cytosol]
   Genes: WP_011495138.1

50. Uracil transport in via proton symport
   H+ [extracellular space] + Uracil [extracellular space] → H+ [cytosol] + Uracil [cytosol]
   Genes: WP_011496083.1

51. L valine reversible transport via proton symport
   H+ [extracellular space] + L-Valine [extracellular space] ⇌ H+ [cytosol] + L-Valine [cytosol]
   Genes: WP_041406030.1

52. Citrate transport in via Zn complex
   Citrate [extracellular space] + H+ [extracellular space] + Zinc [extracellular space] → Citrate [cytosol] + H+ [cytosol] + Zinc [cytosol]

53. Zinc transport out via antiport
   Zinc [cytosol] + H+ [extracellular space] + Potassium [extracellular space] → H+ [cytosol] + Potassium [cytosol] + Zinc [extracellular space]
   Genes: WP_011496406.1

54. Copper transport via ABC system, EC 3.6.3.4
   ATP [cytosol] + H2O [cytosol] + Cu2+ [extracellular space] → ADP [cytosol] + Cu2+ [cytosol] + H+ [cytosol] + Phosphate [cytosol]

55. Copper export via ATPase, EC 3.6.3.4
   ATP [cytosol] + Cu2+ [cytosol] + H2O [cytosol] → ADP [cytosol] + H+ [cytosol] + Phosphate [cytosol] + Cu2+ [extracellular space]
   Genes: WP_011498102.1

Subsystem: Transport